# Vesicle trafficking > endocytic trafficking > ubiquitylated cargo adaptation > cargo deubiquitination

Organism: Durio zibethinus
Source: MapMan bin assignment (PLAZA 5.0)

Vesicle trafficking > endocytic trafficking > ubiquitylated cargo adaptation > cargo deubiquitination > deubiquitinase (AMSH) (7):
Duzib251G0017 Duzib205G0051 Duzib052G0940 Duzib268G0492 Duzib151G1064 Duzib068G1410 Duzib084G0374

Vesicle trafficking > endocytic trafficking > ubiquitylated cargo adaptation > cargo deubiquitination > deubiquitinase recruiting protein (BRO1) (1):
- Duzib268G1062

Identifier: 22.4.3.2
Parent bin: Vesicle trafficking > endocytic trafficking > ubiquitylated cargo adaptation
Child terms with annotated genes: Vesicle trafficking > endocytic trafficking > ubiquitylated cargo adaptation > cargo deubiquitination > deubiquitinase (AMSH) (7); Vesicle trafficking > endocytic trafficking > ubiquitylated cargo adaptation > cargo deubiquitination > deubiquitinase recruiting protein (BRO1) (1)
